L-proline biosynthesis in Kribbella albertanoniae

Class: Amino-acid biosynthesis. Proteins placed by automatic annotation (unreviewed entries).

Sub-pathway: L-glutamate 5-semialdehyde from L-glutamate
Step 1 of 2: glutamate 5-kinase (EC 2.7.2.11). Genes: proB (E1261_10210, A0A4R4Q9G5)
  L-glutamate + ATP = L-glutamyl 5-phosphate + ADP [RHEA:14877]
Step 2 of 2: glutamate-5-semialdehyde dehydrogenase (EC 1.2.1.41). Genes: proA (E1261_10195, A0A4R4Q8Y9)
  L-glutamate 5-semialdehyde + phosphate + NADP(+) = L-glutamyl 5-phosphate + NADPH + H(+) [RHEA:19541]

Sub-pathway: L-proline from L-glutamate 5-semialdehyde
Step 1 of 1: pyrroline-5-carboxylate reductase (EC 1.5.1.2). Genes: proC (E1261_37830, A0A4R4P9V4)
  L-proline + NAD(+) = (S)-1-pyrroline-5-carboxylate + NADH + 2 H(+) [RHEA:14105]
  L-proline + NADP(+) = (S)-1-pyrroline-5-carboxylate + NADPH + 2 H(+) [RHEA:14109]

Not placed at a step:
Other members. Genes: rocD (E1261_25510, A0A4R4PR81)
